Valine, leucine, and isoleucine metabolism in Anaerovibrio lipolyticus DSM 3074
Subsystem of EMBL GEMs Anaerovibrio lipolyticus DSM 3074, a genome-scale metabolic model of Anaerovibrio lipolyticus DSM 3074. It holds 16 reactions and 12 genes.
The model file names no subsystems; reactions are grouped by the subsystem or pathway that their identifiers have in BiGG, VMH, KEGG or MetaCyc, so a group may be only a fragment of its pathway.

- H+ + 2 Pyruvate → (S)-2-Acetolactate + CO2 in the cytosol. Acetolactate synthase (EC 2.2.1.6), encoded by (WP_027396653.1 and WP_080325992.1) or (WP_027397196.1 and WP_080325992.1).
- (R)-2,3-Dihydroxy-3-methylbutanoate + NADP+ ⇌ (S)-2-Acetolactate + H+ + NADPH in the cytosol. Ketol-acid reductoisomerase (2,3-dihydroxy-3-methylbutanoate) (EC 1.1.1.86), encoded by WP_039206075.1.
- (R)-2,3-Dihydroxy-3-methylbutanoate → 3-Methyl-2-oxobutanoate + H2O in the cytosol. Dihydroxy-acid dehydratase (2,3-dihydroxy-3-methylbutanoate) (EC 4.2.1.9), encoded by WP_080325728.1.
- 3-Methyl-2-oxobutanoate + Acetyl-CoA + H2O → 3-Carboxy-3-hydroxy-4-methylpentanoate + CoA + H+ in the cytosol. 2-isopropylmalate synthase (EC 2.3.3.13), encoded by WP_027397227.1.
- 2-Isopropylmaleate + H2O ⇌ 3-Carboxy-3-hydroxy-4-methylpentanoate in the cytosol. 2-isopropylmalate hydratase (EC 4.2.1.33), encoded by WP_039211099.1 and WP_039211101.1.
- 2-Oxoglutarate + L-Valine ⇌ 3-Methyl-2-oxobutanoate + L-Glutamate in the cytosol. Valine transaminase (EC 2.6.1.6), encoded by WP_080325796.1.
- 2-Oxoglutarate + L-Isoleucine ⇌ (S)-3-Methyl-2-oxopentanoate + L-Glutamate in the cytosol. Isoleucine transaminase (EC 2.6.1.42), encoded by WP_080325796.1.
- 2-Oxoglutarate + L-Leucine ⇌ 4-Methyl-2-oxopentanoate + L-Glutamate in the cytosol. Leucine transaminase (EC 2.6.1.67), encoded by WP_080325796.1.
- 4-Methyl-2-oxopentanoate + L-Glutamate → 2-Oxoglutarate + L-Leucine in the cytosol. Leucine transaminase (irreversible) (EC 2.6.1.67), encoded by WP_080325290.1.
- 3-Carboxy-2-hydroxy-4-methylpentanoate + NAD+ → 3-Carboxy-4-methyl-2-oxopentanoate + H+ + NADH in the cytosol. 3-isopropylmalate dehydrogenase (EC 1.1.1.85), encoded by WP_039211104.1.
- 3-Carboxy-4-methyl-2-oxopentanoate + H+ → 4-Methyl-2-oxopentanoate + CO2 in the cytosol. 2-Oxo-4-methyl-3-carboxypentanoate decarboxylation (EC 1.1.1.85), spontaneous (no gene).
- 3-Carboxy-2-hydroxy-4-methylpentanoate ⇌ 2-Isopropylmaleate + H2O in the cytosol. 3-isopropylmalate dehydratase (EC 4.2.1.33), encoded by WP_039211099.1 and WP_039211101.1.
- L-Threonine → 2-Oxobutanoate + Ammonium in the cytosol. L-threonine deaminase (EC 4.3.1.19), encoded by WP_080325172.1.
- 2-Oxobutanoate + H+ + Pyruvate → (S)-2-Aceto-2-hydroxybutanoate + CO2 in the cytosol. 2-aceto-2-hydroxybutanoate synthase (EC 2.2.1.6), encoded by (WP_027396653.1 and WP_080325992.1) or (WP_027397196.1 and WP_080325992.1).
- (S)-2-Aceto-2-hydroxybutanoate + H+ + NADPH ⇌ (R)-2,3-Dihydroxy-3-methylpentanoate + NADP+ in the cytosol. Ketol-acid reductoisomerase (2-Acetolactate) (EC 1.1.1.86), encoded by WP_039206075.1.
- (R)-2,3-Dihydroxy-3-methylpentanoate → (S)-3-Methyl-2-oxopentanoate + H2O in the cytosol. Dihydroxy-acid dehydratase (2,3-dihydroxy-3-methylpentanoate) (EC 4.2.1.9), encoded by WP_080325728.1.